Organism: Crypturellus undulatus. Proteins placed by automatic annotation (unreviewed entries).

Other members. Genes: Cyp7a1 (CRYUND_R12245, A0A7K4LXW5)

Pathway: bile acid biosynthesis (lipid metabolism) in Crypturellus undulatus.
